Pathway: Glycolysis / Gluconeogenesis - Spiribacter salinus
KEGG pathway ssal00010
Organism: Spiribacter salinus (Prokaryotes > Bacteria > other Gammaproteobacteria > Spiribacter)
Projected from a reference pathway through KEGG orthologs, so not all of it need apply to this organism.
Class: Metabolism > Carbohydrate metabolism

Glycolysis (Embden-Meyerhof pathway), glucose => pyruvate (module M00001, complete in this genome)
1. alpha-D-Glucose => alpha-D-Glucose 6-phosphate. ATP + alpha-D-Glucose <=> ADP + alpha-D-Glucose 6-phosphate (R01786, EC 2.7.1.2). Catalysed by glucokinase: glk (SPISAL_03590).
2. alpha-D-Glucose 6-phosphate <=> D-Fructose 6-phosphate (R13199, EC 5.3.1.9). Catalysed by glucose-6-phosphate isomerase: SPISAL_02685.
3. D-Fructose 6-phosphate => D-Fructose 1,6-bisphosphate. ATP + D-Fructose 6-phosphate <=> ADP + D-Fructose 1,6-bisphosphate (R00756, EC 2.7.1.11). Catalysed by ATP-dependent phosphofructokinase / diphosphate-dependent phosphofructokinase: SPISAL_07775.
4. D-Fructose 1,6-bisphosphate <=> Glycerone phosphate + D-Glyceraldehyde 3-phosphate (R01068, EC 4.1.2.13). Catalysed by fructose-bisphosphate aldolase, class I: SPISAL_03995.
5. Glycerone phosphate <=> D-Glyceraldehyde 3-phosphate. D-Glyceraldehyde 3-phosphate <=> Glycerone phosphate (R01015, EC 5.3.1.1). Catalysed by triosephosphate isomerase (TIM): SPISAL_03085.
6. D-Glyceraldehyde 3-phosphate <=> 3-Phospho-D-glyceroyl phosphate. D-Glyceraldehyde 3-phosphate + Orthophosphate + NAD+ <=> 3-Phospho-D-glyceroyl phosphate + NADH + H+ (R01061, EC 1.2.1.12). Catalysed by glyceraldehyde 3-phosphate dehydrogenase (phosphorylating): SPISAL_01670.
7. 3-Phospho-D-glyceroyl phosphate <=> 3-Phospho-D-glycerate. ATP + 3-Phospho-D-glycerate <=> ADP + 3-Phospho-D-glyceroyl phosphate (R01512, EC 2.7.2.3). Catalysed by phosphoglycerate kinase: SPISAL_01675.
8. 3-Phospho-D-glycerate <=> 2-Phospho-D-glycerate. 2-Phospho-D-glycerate <=> 3-Phospho-D-glycerate (R01518, EC 5.4.2.11). Catalysed by 2,3-bisphosphoglycerate-dependent phosphoglycerate mutase: SPISAL_04205.
9. 2-Phospho-D-glycerate <=> Phosphoenolpyruvate. 2-Phospho-D-glycerate <=> Phosphoenolpyruvate + H2O (R00658, EC 4.2.1.11). Catalysed by enolase 1/2/3: eno (SPISAL_04400).
10. Phosphoenolpyruvate => Pyruvate. ATP + Pyruvate <=> ADP + Phosphoenolpyruvate (R00200, EC 2.7.1.40). Catalysed by pyruvate kinase: SPISAL_01680.

Pyruvate oxidation, pyruvate => acetyl-CoA (module M00307, complete in this genome)
1. Pyruvate + Thiamin diphosphate => 2-(alpha-Hydroxyethyl)thiamine diphosphate. Pyruvate + Thiamin diphosphate <=> 2-(alpha-Hydroxyethyl)thiamine diphosphate + CO2 (R00014, EC 1.2.4.1). Catalysed by pyruvate dehydrogenase E1 component: SPISAL_00495, aceE (SPISAL_00215).
2. 2-(alpha-Hydroxyethyl)thiamine diphosphate + Enzyme N6-(lipoyl)lysine <=> [Dihydrolipoyllysine-residue acetyltransferase] S-acetyldihydrolipoyllysine + Thiamin diphosphate (R03270, EC 1.2.4.1). Catalysed by pyruvate dehydrogenase E1 component: SPISAL_00495, aceE.
3. [Dihydrolipoyllysine-residue acetyltransferase] S-acetyldihydrolipoyllysine <=> Acetyl-CoA + Enzyme N6-(dihydrolipoyl)lysine. Acetyl-CoA + Enzyme N6-(dihydrolipoyl)lysine <=> CoA + [Dihydrolipoyllysine-residue acetyltransferase] S-acetyldihydrolipoyllysine (R02569, EC 2.3.1.12). Catalysed by pyruvate dehydrogenase E2 component (dihydrolipoyllysine-residue acetyltransferase): SPISAL_00210.
  Alternative to steps 1-3: Pyruvate => Acetyl-CoA. Pyruvate + CoA + NAD+ <=> Acetyl-CoA + CO2 + NADH + H+ (R00209, EC 1.2.1.104). Catalysed by pyruvate dehydrogenase E1 component: SPISAL_00495, aceE; dihydrolipoyl dehydrogenase: SPISAL_00385, SPISAL_00205; pyruvate dehydrogenase E2 component (dihydrolipoyllysine-residue acetyltransferase): SPISAL_00210.
4. Enzyme N6-(dihydrolipoyl)lysine <=> Enzyme N6-(lipoyl)lysine. Enzyme N6-(dihydrolipoyl)lysine + NAD+ <=> Enzyme N6-(lipoyl)lysine + NADH + H+ (R07618, EC 1.8.1.4). Catalysed by dihydrolipoyl dehydrogenase: SPISAL_00385, SPISAL_00205.

Further reactions
  beta-D-Glucose => beta-D-Glucose 6-phosphate. ATP + beta-D-Glucose <=> ADP + beta-D-Glucose 6-phosphate (R01600, EC 2.7.1.2). Catalysed by glucokinase: glk.
  alpha-D-Glucose 6-phosphate <=> beta-D-Glucose 6-phosphate (R02739, EC 5.3.1.9). Catalysed by glucose-6-phosphate isomerase: SPISAL_02685.
  alpha-D-Glucose 6-phosphate <=> beta-D-Fructose 6-phosphate (R02740, EC 5.3.1.9). Catalysed by glucose-6-phosphate isomerase: SPISAL_02685.
  D-Fructose 6-phosphate <=> D-Fructose 1,6-bisphosphate. Diphosphate + D-Fructose 6-phosphate <=> Orthophosphate + D-Fructose 1,6-bisphosphate (R00764, EC 2.7.1.90). Catalysed by ATP-dependent phosphofructokinase / diphosphate-dependent phosphofructokinase: SPISAL_07775.
  Pyruvate <=> Phosphoenolpyruvate. ATP + Pyruvate + H2O <=> AMP + Phosphoenolpyruvate + Orthophosphate (R00199, EC 2.7.9.2). Catalysed by pyruvate, water dikinase: SPISAL_05240.
  Acetate => Acetyl-CoA. ATP + Acetate + CoA <=> AMP + Diphosphate + Acetyl-CoA (R00235, EC 6.2.1.1). Catalysed by acetyl-CoA synthetase: SPISAL_03230.
  Acetaldehyde <=> Acetate. Acetaldehyde + NAD+ + H2O <=> Acetate + NADH + H+ (R00710, EC 1.2.1.3). Catalysed by aldehyde dehydrogenase (NAD+): SPISAL_05365.
  Ethanol <=> Acetaldehyde. Ethanol + NADP+ <=> Acetaldehyde + NADPH + H+ (R00746, EC 1.1.1.2). Catalysed by alcohol dehydrogenase (NADP+): SPISAL_04620.
  Ethanol <=> Acetaldehyde. Ethanol + NAD+ <=> Acetaldehyde + NADH + H+ (R00754, EC 1.1.1.1). Catalysed by S-(hydroxymethyl)glutathione dehydrogenase / alcohol dehydrogenase: SPISAL_05170.
  D-Glucose 1-phosphate <=> alpha-D-Glucose 6-phosphate (R00959, EC 5.4.2.2). Catalysed by phosphomannomutase / phosphoglucomutase: SPISAL_01050.

Modules complete in this genome
  Glycolysis, core module involving three-carbon compounds (M00002)
  Glycolysis (Embden-Meyerhof pathway), glucose => pyruvate (M00001)
  Pyruvate oxidation, pyruvate => acetyl-CoA (M00307)
